MapMan bin: Vesicle trafficking > multi-pathway trafficking regulation > target membrane fusion > regulation > regulatory protein (alpha-SNAP/SEC17)
Species: Lotus japonicus
Database: MapMan bin assignment (MapMan store resource 543)
Identifier: 22.5.3.2.5
Parent bin: Vesicle trafficking > multi-pathway trafficking regulation > target membrane fusion > regulation

Genes assigned to this bin (3):
- lotjagi1g1v0072400
- lotjagi4g1v0244300
- lotjagi6g1v0082300
